Valine, leucine and isoleucine biosynthesis - Lynx rufus (bobcat)
KEGG pathway lruf00290
Organism: Lynx rufus (bobcat) (Eukaryotes > Animals > Mammals > Carnivora)
The steps and any description are KEGG's general ones. This genome's genes are matched to them by orthology.
Class: Metabolism > Amino acid metabolism

Reactions
3-Methyl-2-oxobutanoic acid => L-Valine. L-Valine + 2-Oxoglutarate <=> 3-Methyl-2-oxobutanoic acid + L-Glutamate (R01214, EC 2.6.1.42). Catalysed by branched-chain amino acid aminotransferase: BCAT1 (124501664), BCAT2 (124510934).
(S)-3-Methyl-2-oxopentanoic acid => L-Isoleucine. L-Isoleucine + 2-Oxoglutarate <=> (S)-3-Methyl-2-oxopentanoic acid + L-Glutamate (R02199, EC 2.6.1.42). Catalysed by branched-chain amino acid aminotransferase: BCAT1, BCAT2.
L-Threonine => 2-Oxobutanoate. L-Threonine <=> 2-Oxobutanoate + Ammonia (R00996, EC 4.3.1.19). Catalysed by L-serine/L-threonine ammonia-lyase: SDSL (124518446), SDS (124518447).
L-Leucine <=> 4-Methyl-2-oxopentanoate. L-Leucine + 2-Oxoglutarate <=> 4-Methyl-2-oxopentanoate + L-Glutamate (R01090, EC 2.6.1.42). Catalysed by branched-chain amino acid aminotransferase: BCAT1, BCAT2.
